L-homocysteine biosynthesis in Arthrobacter crusticola

Class: Amino-acid biosynthesis. Proteins placed by automatic annotation (unreviewed entries).

Sub-pathway: L-homocysteine from S-adenosyl-L-homocysteine
Step 1 of 1: adenosylhomocysteinase (EC 3.13.2.1). Genes: ahcY (E2F48_06445, A0A4R5TZW3)
  S-adenosyl-L-homocysteine + H2O = L-homocysteine + adenosine [RHEA:21708]
